A KEGG organism pathway
Organism: Ostrea edulis (European flat oyster) (Eukaryotes > Animals > other Protostomes > Mollusks)
Projected from a reference pathway through KEGG orthologs, so not all of it need apply to this organism.

Reaction sequence 1 (genes listed for only part of it):
1) D-Glucose 1-phosphate => UDP-glucose. UTP + D-Glucose 1-phosphate <=> Diphosphate + UDP-glucose (R00289, EC 2.7.7.9). Catalysed by UTP--glucose-1-phosphate uridylyltransferase: 125650420.
2) UDP-glucose => Amylose. UDP-glucose + Amylose <=> UDP + Amylose (R00292, EC 2.4.1.11). Catalysed by glycogen synthase: 125667758; glycogenin: 125659851.
3) From the substrate of step 1: D-Glucose 1-phosphate => ADP-glucose. Reaction R00948. No gene is listed for this step.
4) ADP-glucose => Amylose. Reaction R02421. No gene is listed for this step.
5) Amylose <=> Starch (R02110, EC 2.4.1.18). Catalysed by 1,4-alpha-glucan branching enzyme: 125646424.

Reaction sequence 2:
1) Starch => D-Glucose 1-phosphate. Starch + Orthophosphate <=> Amylose + D-Glucose 1-phosphate (R02111, EC 2.4.1.1). Catalysed by glycogen phosphorylase: 125649721, 125677728; glycogen debranching enzyme: 125671502.
2) D-Glucose 1-phosphate <=> D-Glucose 6-phosphate (R08639, EC 5.4.2.2). Catalysed by phosphoglucomutase: 125670310.

Further reactions:
- D-Glucose => D-Glucose 6-phosphate. ATP + D-Glucose <=> ADP + D-Glucose 6-phosphate (R00299, EC 2.7.1.1). Catalysed by hexokinase: 125658413, 125659467, 125659469.
- D-Glucose 6-phosphate => D-Glucose. D-Glucose 6-phosphate + H2O <=> D-Glucose + Orthophosphate (R00303, EC 3.1.3.9). Catalysed by glucose-6-phosphatase: 125676218.
- alpha,alpha-Trehalose => D-Glucose. alpha,alpha-Trehalose + H2O <=> 2 D-Glucose (R00010, EC 3.2.1.28). Catalysed by alpha,alpha-trehalase: 125681166.
- D-Glucose 6-phosphate <=> D-Fructose 6-phosphate (R00771, EC 5.3.1.9). Catalysed by glucose-6-phosphate isomerase: 125682999.
- Cellobiose => D-Glucose. Cellobiose + H2O <=> 2 D-Glucose (R00306, EC 3.2.1.21). Catalysed by beta-glucosidase: 125674036, 125676010.
- Cellulose => Cellodextrin. Cellulose + H2O <=> Cellulose + Cellodextrin (R11307, EC 3.2.1.4). Catalysed by endoglucanase: 125648266, 125653471, 130054902.
- Cellodextrin => Cellobiose + D-Glucose. Cellodextrin + (n-2) H2O <=> (n-2) D-Glucose + Cellobiose (R02887, EC 3.2.1.21). Catalysed by beta-glucosidase: 125674036, 125676010.
- Cellodextrin <=> Cellobiose (R11308, EC 3.2.1.4). Catalysed by endoglucanase: 125648266, 125653471, 130054902.
- Starch => D-Glucose. Starch + H2O <=> D-Glucose + Starch (R01790, EC 3.2.1.3). Catalysed by maltase-glucoamylase: 125668043.
- Starch <=> Dextrin + Maltose (R02112, EC 3.2.1.1). Catalysed by alpha-amylase: 125666035, 125671386, 125680218, 125681244, 125682245, 125683520.
- Maltose => D-Glucose. Maltose + H2O <=> 2 D-Glucose (R00028, EC 3.2.1.20). Catalysed by alpha-glucosidase: 125678832; maltase-glucoamylase: 125668043; lysosomal alpha-glucosidase: 125668224.
- Dextrin => D-Glucose. Dextrin + H2O <=> D-Glucose + Dextrin (R01791, EC 3.2.1.3). Catalysed by maltase-glucoamylase: 125668043.
- Maltodextrin => Maltose. Maltodextrin + H2O <=> Maltose (R11262, EC 3.2.1.1). Catalysed by alpha-amylase: 125666035, 125671386, 125680218, 125681244, 125682245, 125683520.
- Sucrose => D-Glucose + D-Fructose. Sucrose + H2O <=> D-Fructose + D-Glucose (R00801, EC 3.2.1.20). Catalysed by alpha-glucosidase: 125678832; maltase-glucoamylase: 125668043; lysosomal alpha-glucosidase: 125668224.
- D-Fructose => D-Fructose 6-phosphate. ATP + D-Fructose <=> ADP + D-Fructose 6-phosphate (R00760, EC 2.7.1.1). Catalysed by hexokinase: 125658413, 125659467, 125659469.
- beta-D-Glucoside => D-Glucose. beta-D-Glucoside + H2O <=> D-Glucose + ROH (R03527, EC 3.2.1.21). Catalysed by beta-glucosidase: 125674036, 125676010.

Other genes on the map:
- 125680601: phosphopentomutase-like [K15779; EC 5.4.2.2, 5.4.2.7]

The pathway described above: Starch and sucrose metabolism - Ostrea edulis (European flat oyster)
KEGG pathway oed00500
Class: Metabolism > Carbohydrate metabolism

Modules complete in this genome:
- Glycogen degradation, glycogen => glucose-6P (M00855)
- Glycogen biosynthesis, glucose-1P => glycogen/starch (M00854)
